MapMan bin: Secondary metabolism > terpenoids > mevalonate pathway > 3-hydroxy-3-methylglutaryl-CoA synthase
Species: Fragaria vesca
Database: MapMan bin assignment (PLAZA 5.0)
Identifier: 9.1.1.2
Parent bin: Secondary metabolism > terpenoids > mevalonate pathway

Genes assigned to this bin (1):
- FvH4_5g01350
